Fatty acid elongation - Aspergillus flavus
KEGG pathway afv00062
Organism: Aspergillus flavus (Eukaryotes > Fungi > Ascomycetes > Eurotiomycetes)
Derived from the reference map by orthology, which does not show that the pathway is active here.
Class: Metabolism > Lipid metabolism

[Fatty acid elongation in mitochondria (module M00085, partly present)]
(1) Acyl-CoA + Acetyl-CoA => 3-Oxoacyl-CoA. Reaction R00391. No gene is listed for this step.
(2) 3-Oxoacyl-CoA <=> (3S)-3-Hydroxyacyl-CoA. (3S)-3-Hydroxyacyl-CoA + NAD+ <=> 3-Oxoacyl-CoA + NADH + H+ (R01778, EC 1.1.1.35). Catalysed by 3-hydroxyacyl-CoA dehydrogenase: AFLA_007657, AFLA_011248.
(3) (3S)-3-Hydroxyacyl-CoA <=> trans-2,3-Dehydroacyl-CoA. (3S)-3-Hydroxyacyl-CoA <=> trans-2,3-Dehydroacyl-CoA + H2O (R02685, EC 4.2.1.17). Catalysed by enoyl-CoA hydratase: AFLA_007929.
(4) trans-2,3-Dehydroacyl-CoA => Acyl-CoA. Acyl-CoA + NADP+ <=> trans-2,3-Dehydroacyl-CoA + NADPH + H+ (R07162, EC 1.3.1.38). Catalysed by mitochondrial enoyl-[acyl-carrier protein] reductase / trans-2-enoyl-CoA reductase: AFLA_009134.
(5) From the substrate of step 1: Butanoyl-CoA + Acetyl-CoA => 3-Oxohexanoyl-CoA. Reaction R01177. No gene is listed for this step.
(6) 3-Oxohexanoyl-CoA <=> (S)-Hydroxyhexanoyl-CoA. (S)-Hydroxyhexanoyl-CoA + NAD+ <=> 3-Oxohexanoyl-CoA + NADH + H+ (R04748, EC 1.1.1.35). Catalysed by 3-hydroxyacyl-CoA dehydrogenase: AFLA_007657, AFLA_011248.
(7) (S)-Hydroxyhexanoyl-CoA <=> trans-Hex-2-enoyl-CoA. (S)-Hydroxyhexanoyl-CoA <=> trans-Hex-2-enoyl-CoA + H2O (R04749, EC 4.2.1.17). Catalysed by enoyl-CoA hydratase: AFLA_007929.
(8) trans-Hex-2-enoyl-CoA => Hexanoyl-CoA. trans-Hex-2-enoyl-CoA + NADPH + H+ <=> Hexanoyl-CoA + NADP+ (R06985, EC 1.3.1.38). Catalysed by mitochondrial enoyl-[acyl-carrier protein] reductase / trans-2-enoyl-CoA reductase: AFLA_009134.
(9) Hexanoyl-CoA + Acetyl-CoA => 3-Oxooctanoyl-CoA. Reaction R04747. No gene is listed for this step.
(10) 3-Oxooctanoyl-CoA <=> (S)-3-Hydroxyoctanoyl-CoA. (S)-3-Hydroxyoctanoyl-CoA + NAD+ <=> 3-Oxooctanoyl-CoA + NADH + H+ (R04745, EC 1.1.1.35). Catalysed by 3-hydroxyacyl-CoA dehydrogenase: AFLA_007657, AFLA_011248.
(11) (S)-3-Hydroxyoctanoyl-CoA <=> trans-Oct-2-enoyl-CoA. (S)-3-Hydroxyoctanoyl-CoA <=> trans-Oct-2-enoyl-CoA + H2O (R04746, EC 4.2.1.17). Catalysed by enoyl-CoA hydratase: AFLA_007929.
(12) trans-Oct-2-enoyl-CoA => Octanoyl-CoA. Octanoyl-CoA + NADP+ <=> trans-Oct-2-enoyl-CoA + NADPH + H+ (R03776, EC 1.3.1.38). Catalysed by mitochondrial enoyl-[acyl-carrier protein] reductase / trans-2-enoyl-CoA reductase: AFLA_009134.
(13) Octanoyl-CoA + Acetyl-CoA => 3-Oxodecanoyl-CoA. Reaction R03778. No gene is listed for this step.
(14) 3-Oxodecanoyl-CoA <=> (S)-Hydroxydecanoyl-CoA. (S)-Hydroxydecanoyl-CoA + NAD+ <=> 3-Oxodecanoyl-CoA + NADH + H+ (R04743, EC 1.1.1.35). Catalysed by 3-hydroxyacyl-CoA dehydrogenase: AFLA_007657, AFLA_011248.
(15) (S)-Hydroxydecanoyl-CoA <=> trans-Dec-2-enoyl-CoA. (S)-Hydroxydecanoyl-CoA <=> trans-Dec-2-enoyl-CoA + H2O (R04744, EC 4.2.1.17). Catalysed by enoyl-CoA hydratase: AFLA_007929.
(16) trans-Dec-2-enoyl-CoA => Decanoyl-CoA. Decanoyl-CoA + NADP+ <=> trans-Dec-2-enoyl-CoA + NADPH + H+ (R04753, EC 1.3.1.38). Catalysed by mitochondrial enoyl-[acyl-carrier protein] reductase / trans-2-enoyl-CoA reductase: AFLA_009134.
(17) Decanoyl-CoA + Acetyl-CoA => 3-Oxododecanoyl-CoA. Reaction R04742. No gene is listed for this step.
(18) 3-Oxododecanoyl-CoA <=> (S)-3-Hydroxydodecanoyl-CoA. (S)-3-Hydroxydodecanoyl-CoA + NAD+ <=> 3-Oxododecanoyl-CoA + NADH + H+ (R04741, EC 1.1.1.35). Catalysed by 3-hydroxyacyl-CoA dehydrogenase: AFLA_007657, AFLA_011248.
(19) (S)-3-Hydroxydodecanoyl-CoA <=> 2-trans-Dodecenoyl-CoA. (S)-3-Hydroxydodecanoyl-CoA <=> 2-trans-Dodecenoyl-CoA + H2O (R04170, EC 4.2.1.17). Catalysed by enoyl-CoA hydratase: AFLA_007929.
(20) 2-trans-Dodecenoyl-CoA => Lauroyl-CoA. Lauroyl-CoA + NADP+ <=> 2-trans-Dodecenoyl-CoA + NADPH + H+ (R03856, EC 1.3.1.38). Catalysed by mitochondrial enoyl-[acyl-carrier protein] reductase / trans-2-enoyl-CoA reductase: AFLA_009134.
(21) Lauroyl-CoA + Acetyl-CoA => 3-Oxotetradecanoyl-CoA. Reaction R03858. No gene is listed for this step.
(22) 3-Oxotetradecanoyl-CoA <=> (S)-3-Hydroxytetradecanoyl-CoA. (S)-3-Hydroxytetradecanoyl-CoA + NAD+ <=> 3-Oxotetradecanoyl-CoA + NADH (R04739, EC 1.1.1.35). Catalysed by 3-hydroxyacyl-CoA dehydrogenase: AFLA_007657, AFLA_011248.
(23) (S)-3-Hydroxytetradecanoyl-CoA <=> trans-Tetradec-2-enoyl-CoA. (S)-3-Hydroxytetradecanoyl-CoA <=> trans-Tetradec-2-enoyl-CoA + H2O (R04740, EC 4.2.1.17). Catalysed by enoyl-CoA hydratase: AFLA_007929.
(24) trans-Tetradec-2-enoyl-CoA => Tetradecanoyl-CoA. Tetradecanoyl-CoA + NADP+ <=> trans-Tetradec-2-enoyl-CoA + NADPH + H+ (R03989, EC 1.3.1.38). Catalysed by mitochondrial enoyl-[acyl-carrier protein] reductase / trans-2-enoyl-CoA reductase: AFLA_009134.
(25) Tetradecanoyl-CoA + Acetyl-CoA => 3-Oxopalmitoyl-CoA. Reaction R03991. No gene is listed for this step.
(26) 3-Oxopalmitoyl-CoA <=> (S)-3-Hydroxyhexadecanoyl-CoA. (S)-3-Hydroxyhexadecanoyl-CoA + NAD+ <=> 3-Oxopalmitoyl-CoA + NADH + H+ (R04737, EC 1.1.1.35). Catalysed by 3-hydroxyacyl-CoA dehydrogenase: AFLA_007657, AFLA_011248.
(27) (S)-3-Hydroxyhexadecanoyl-CoA <=> trans-Hexadec-2-enoyl-CoA. (S)-3-Hydroxyhexadecanoyl-CoA <=> trans-Hexadec-2-enoyl-CoA + H2O (R04738, EC 4.2.1.17). Catalysed by enoyl-CoA hydratase: AFLA_007929.
(28) trans-Hexadec-2-enoyl-CoA => Palmitoyl-CoA. Palmitoyl-CoA + NADP+ <=> trans-Hexadec-2-enoyl-CoA + NADPH + H+ (R01278, EC 1.3.1.38). Catalysed by mitochondrial enoyl-[acyl-carrier protein] reductase / trans-2-enoyl-CoA reductase: AFLA_009134.

[Further reactions]
- Palmitoyl-CoA => Hexadecanoic acid. Palmitoyl-CoA + H2O <=> CoA + Hexadecanoic acid (R01274, EC 3.1.2.22). Catalysed by palmitoyl-protein thioesterase: AFLA_002440.
- Malonyl-CoA + Very-long-chain acyl-CoA => Very-long-chain 3-oxoacyl-CoA. Very-long-chain acyl-CoA + Malonyl-CoA <=> Very-long-chain 3-oxoacyl-CoA + CO2 + CoA (R10825, EC 2.3.1.199). Catalysed by fatty acid elongase 3: AFLA_001119, AFLA_011840.
- Very-long-chain 3-oxoacyl-CoA => Very-long-chain (3R)-3-hydroxyacyl-CoA. Very-long-chain (3R)-3-hydroxyacyl-CoA + NADP+ <=> Very-long-chain 3-oxoacyl-CoA + NADPH + H+ (R10826, EC 1.1.1.330). Catalysed by 17beta-estradiol 17-dehydrogenase / very-long-chain 3-oxoacyl-CoA reductase: AFLA_005788.
- Very-long-chain (3R)-3-hydroxyacyl-CoA => Very-long-chain trans-2,3-dehydroacyl-CoA. Very-long-chain (3R)-3-hydroxyacyl-CoA <=> Very-long-chain trans-2,3-dehydroacyl-CoA + H2O (R10827, EC 4.2.1.134). Catalysed by very-long-chain (3R)-3-hydroxyacyl-CoA dehydratase: AFLA_000113, AFLA_000473.
- Very-long-chain trans-2,3-dehydroacyl-CoA => Long-chain acyl-CoA. Very-long-chain acyl-CoA + NADP+ <=> Very-long-chain trans-2,3-dehydroacyl-CoA + NADPH + H+ (R10828, EC 1.3.1.93). Catalysed by very-long-chain enoyl-CoA reductase: AFLA_000527, AFLA_012367.

[Modules complete in this genome]
- Fatty acid elongation in endoplasmic reticulum (M00415)
